Organism: Gelidibacter maritimus. Proteins placed by automatic annotation (unreviewed entries).

Sub-pathway: 2-amino-4-hydroxy-6-hydroxymethyl-7,8-dihydropteridine diphosphate from 7,8-dihydroneopterin triphosphate
Step 3 of 4: dihydroneopterin aldolase (EC 4.1.2.25). Genes: folB (H3Z82_04395, A0A7W2R2M9)
  7,8-dihydroneopterin = 6-hydroxymethyl-7,8-dihydropterin + glycolaldehyde [RHEA:10540]

Sub-pathway: 7,8-dihydrofolate from 2-amino-4-hydroxy-6-hydroxymethyl-7,8-dihydropteridine diphosphate and 4-aminobenzoate
Step 1 of 2: dihydropteroate synthase (EC 2.5.1.15). Genes: folP (H3Z82_13800, A0A7W2M6V3)
  (7,8-dihydropterin-6-yl)methyl diphosphate + 4-aminobenzoate = 7,8-dihydropteroate + diphosphate [RHEA:19949]

Not placed at a step:
Other members. Genes: folK (H3Z82_06080, A0A7W2R2Z7), H3Z82_06155 (A0A7W2R3S9)

Pathway: tetrahydrofolate biosynthesis (cofactor biosynthesis) in Gelidibacter maritimus.
